Organism: Rattus norvegicus (translated from human by orthology)
Evidence: text mining, prediction, high-throughput screens or automatic expansion of pathway diagrams; not curated as such by hand

Text-mined or predicted regulation:
- Bcl6 induces transcription of [this gene product] [ExTRI; PMID 17296600]
- Runx1 induces transcription of [this gene product] [ExTRI; PMID 22411870]
- Transcription factors without a cited paper, each regulates transcription of [this gene product]: A0A8I5ZMQ8, Hnf4a, Mitf, Tfap2c [PAZAR, DoRothEA confidence D]; Ets1 [HOCOMOCO, JASPAR, PAZAR, DoRothEA confidence C]; Suz12 [ENCODE-proximal]

Target: Pcgf1
Identifier: A0A0G2JZ54